Sulfur metabolism in Acanthaster planci

Class: Energy metabolism. Proteins placed by automatic annotation (unreviewed entries).

Other members. Genes: LOC110977665 (A0A8B7Y5N1)
